Organism: Solanum lycopersicum

Inferred computationally, by protein orthology, from the curated rice pathway; names of forms and residue numbers follow that pathway's proteins.

Steps (the source gives no order; links and order are inferred where one step's product is used by another):

Step 1. HOX12/OsGT1 transcription in seedling
Outputs: Homologues of HOX12/ OsGT1
Compartment: nucleoplasm
Where:
  Homologues of HOX12/ OsGT1 = any of HOX12/ OsGT1 (LOC101261778), HOX12/ OsGT1 (LOC101250869), HOX12/ OsGT1 (LOC101251449), HOX12/ OsGT1 (LOC101251349)
Leads to: step 2

Step 2. Expression of EUI1
Outputs: CYP714D1/EUI1 (LOC101249999)
Compartment: endoplasmic reticulum membrane
Activated by: Homologues of HOX12/ OsGT1 [nucleoplasm]
Leads to: step 3

Step 3. deactivation (epoxydation) of GA4 by EUI1
Reaction: GA4 [cytosol] => 16alpha,17-epoxy GA4
Catalysed by: CYP714D1/EUI1 (LOC101249999) [endoplasmic reticulum membrane], monooxygenase activity
Where:
  GA4 = gibberellin A4

Step 4. Transcription of DWARF 14 (D14)
Outputs: Solyc04g077860.3
Compartment: nucleoplasm

Step 5. Expression of DWARF3
Outputs: Homologues of DWARF3 (D3)
Compartment: nucleoplasm
Where:
  Homologues of DWARF3 (D3) = any of LOC101258825, Solyc07g055120.3
Leads on, in another pathway, to: DWARF3 (D3) [nucleoplasm]->D53/D3 complex [nucleoplasm]

Step 6. Positive regulation of ABA biosynthesis enzyme NCED1
Outputs: Homologues of NCED1
Compartment: plastid
Where:
  Homologues of NCED1 = any of NCED1 (LOC101250535), NCED1 (LOC101250828)

Genes (10): LOC101249999, LOC101250535, LOC101250828, LOC101250869, LOC101251349, LOC101251449, LOC101258825, LOC101261778, Solyc04g077860.3, Solyc07g055120.3

Pathway: Strigolactone-mediated axillary bud dormancy and suppression of tillering
Plant Reactome R-SLY-9924511; GO: gravitropism (GO:0009630)

Parent pathway: Shoot gravitropism: development, growth, and architecture of shoot in response to gravity